One subsystem of Gut microbiome atlas model msp_1206, a genome-scale metabolic model of unclassified Clostridiales 2 (metagenomic species pangenome msp_1206): 4 reactions.
The model file names no subsystems; reactions are grouped by the subsystem or pathway that their identifiers have in BiGG, VMH, KEGG or MetaCyc, so a group may be only a fragment of its pathway.

1. 5-Dehydro-4-deoxy-D-glucarate tartronate-semialdehyde-lyase, EC 4.1.2.20
   5-Dehydro-4-deoxy-D-glucarate <-> Pyruvate + Tartronate semialdehyde  (cytosol)

2. rxn02346, EC 4.1.2.20
   Pyruvate + Tartronate semialdehyde <-> 2-Dehydro-3-deoxy-D-glucarate  (cytosol)

3. rxn07489, EC 3.1.3.-
   H2O + L-Galactose 1-phosphate -> Phosphate + H+ + L-Galactose  (cytosol)

4. rxn07490, EC 1.1.1.122
   NAD + L-Galactose <-> NADH + H+ + L-Galactono-1,4-lactone  (cytosol)

Subsystem: Ascorbate and aldarate metabolism